MapMan bin: External stimuli response > pathogen > effector-triggered immunity (ETI) network
Species: Calamus simplicifolius
Database: MapMan bin assignment (PLAZA 5.0)
Identifier: 26.9.2
Parent bin: External stimuli response > pathogen
Child terms with annotated genes: External stimuli response > pathogen > effector-triggered immunity (ETI) network > TNL-mediated effector-triggered immunity (1); External stimuli response > pathogen > effector-triggered immunity (ETI) network > RIN4-RPM1 immune signalling (5); External stimuli response > pathogen > effector-triggered immunity (ETI) network > EDS1-PAD4/SAG101 signalling heterodimers (4); External stimuli response > pathogen > effector-triggered immunity (ETI) network > co-regulatory protein (RAR1) (2); External stimuli response > pathogen > effector-triggered immunity (ETI) network > immunity suppressor protein (SOBER/TIPSY) (1)

External stimuli response > pathogen > effector-triggered immunity (ETI) network > TNL-mediated effector-triggered immunity (1):
CALSI_Maker00037874

External stimuli response > pathogen > effector-triggered immunity (ETI) network > RIN4-RPM1 immune signalling (5):
CALSI_Maker00047662, CALSI_Maker00034915, CALSI_Maker00037632, CALSI_Maker00038709, CALSI_Maker00001460

External stimuli response > pathogen > effector-triggered immunity (ETI) network > EDS1-PAD4/SAG101 signalling heterodimers (4):
CALSI_Maker00017439, CALSI_Maker00047799, CALSI_Maker00038010, CALSI_Maker00050498

External stimuli response > pathogen > effector-triggered immunity (ETI) network > co-regulatory protein (RAR1) (2):
CALSI_Maker00013722, CALSI_Maker00024653

External stimuli response > pathogen > effector-triggered immunity (ETI) network > immunity suppressor protein (SOBER/TIPSY) (1):
CALSI_Maker00031900
